A KEGG organism pathway
Organism: Thermoanaerobacter wiegelii (Prokaryotes > Bacteria > Clostridia > Thermoanaerobacter)
Projected from a reference pathway through KEGG orthologs, so not all of it need apply to this organism.

## Genes
- Thewi_1398: Flagellar hook-basal body complex protein fliE [K02408]
- Thewi_1397: secretory protein YscJ/FliF family protein [K02409]
- Thewi_1396: flagellar motor switch protein FliG [K02410]
- Thewi_1395: Flagellar assembly protein FliH/Type III secretion system HrpE [K02411]
- Thewi_1394: flagellar protein export ATPase FliI [K02412; EC 7.4.2.8]
- Thewi_1393: flagellar export protein FliJ [K02413]
- Thewi_1391: flagellar hook-length control protein [K02414]
- Thewi_1386: flagellar basal body-associated protein FliL [K02415]
- Thewi_1385: flagellar motor switch protein FliM [K02416]
- Thewi_1384: CheC, inhibitor of MCP methylation / FliN fusion protein [K02417]
- Thewi_1382: flagellar biosynthetic protein FliO [K02418]
- Thewi_1381: flagellar biosynthetic protein FliP [K02419]
- Thewi_1380: flagellar biosynthetic protein FliQ [K02420]
- Thewi_1379: flagellar biosynthetic protein FliR [K02421]
- Thewi_1377: flagellar biosynthesis protein FlhA [K02400]
- Thewi_1378: flagellar biosynthetic protein FlhB [K02401]
- Thewi_1400: flagellar basal-body rod protein FlgB [K02387]
- Thewi_1399: flagellar basal-body rod protein FlgC [K02388]
- Thewi_1390: flagellar hook capping protein [K02389]
- Thewi_1388: flagellar hook-basal body protein [K02390]
- Thewi_0178: flagellar basal-body rod protein FlgF [K02391]
- Thewi_0179: flagellar basal-body rod protein FlgG [K02392]
- Thewi_0180: Flagellar protein FlgJ [K02395]
- Thewi_0563: flagellar hook-associated protein FlgK [K02396]
- Thewi_0564: flagellar hook-associated protein 3 [K02397]
- Thewi_0568: flagellin domain protein [K02406]
- Thewi_0806: flagellin domain protein [K02406]
- Thewi_0582: flagellar hook-associated 2 domain-containing protein [K02407]
- Thewi_1885: flagellar hook-associated protein 2 domain-containing protein [K02407]
- Thewi_0583: flagellar protein FliS [K02422]
- Thewi_0612: MotA/TolQ/ExbB proton channel [K02556]
- Thewi_0613: OmpA/MotB domain protein [K02557]
- Thewi_0561: Anti-sigma-28 factor FlgM family protein [K02398]
- Thewi_1681: RNA polymerase, sigma 70 subunit, RpoD subfamily [K03086]
- Thewi_1691: RNA polymerase, sigma 54 subunit, RpoN [K03092]
- Thewi_1368: RNA polymerase, sigma 28 subunit, FliA/WhiG [K02405]

This pathway is Flagellar assembly - Thermoanaerobacter wiegelii.
KEGG pathway twi02040
Class: Cellular Processes > Cell motility
